Pathway: Glycine, serine and threonine metabolism - Micromys minutus (European harvest mouse)
KEGG pathway mmiu00260
Organism: Micromys minutus (European harvest mouse)
The steps and any description are KEGG's general ones. This genome's genes are matched to them by orthology.
Only part of this genome's gene assignments is listed here.
Class: Metabolism > Amino acid metabolism

Serine is derived from 3-phospho-D-glycerate, an intermediate of glycolysis, and glycine is derived from serine. Threonine is an essential amino acid, which animals cannot synthesize. In bacteria and plants, threonine is derived from aspartate.

Creatine pathway (module M00047, complete in this genome):
(1) L-Arginine => Guanidinoacetate. L-Arginine + Glycine <=> L-Ornithine + Guanidinoacetate (R00565, EC 2.1.4.1). Catalysed by glycine amidinotransferase: GATM (308431522).
(2) Guanidinoacetate => Creatine. S-Adenosyl-L-methionine + Guanidinoacetate <=> S-Adenosyl-L-homocysteine + Creatine (R01883, EC 2.1.1.2). Catalysed by guanidinoacetate N-methyltransferase: GAMT (308434978).
(3) Creatine => Phosphocreatine. ATP + Creatine <=> ADP + Phosphocreatine (R01881, EC 2.7.3.2). Catalysed by creatine kinase: CKMT2 (308427201), CKB (308428814), CKMT1B (308432057).
(4) Phosphocreatine => Creatinine. Phosphocreatine <=> Creatinine + Orthophosphate (R07420). Non-enzymatic.

Betaine metabolism, animals, betaine => glycine (module M00974, complete in this genome):
(1) Betaine => N,N-Dimethylglycine. Betaine + L-Homocysteine <=> N,N-Dimethylglycine + L-Methionine (R02821, EC 2.1.1.5). Catalysed by betaine-homocysteine S-methyltransferase: LOC308427343 (308427343).
(2) N,N-Dimethylglycine => Sarcosine. Reaction R01565.
(3) Sarcosine => Glycine. Sarcosine + Tetrahydrofolate + Electron-transferring flavoprotein <=> Glycine + 5,10-Methylenetetrahydrofolate + Reduced electron-transferring flavoprotein (R00611, EC 1.5.8.3). Catalysed by sarcosine dehydrogenase: SARDH (308428910).

Glycine cleavage system (module M00621, partly present):
(1) Glycine + Lipoylprotein => [Protein]-S8-aminomethyldihydrolipoyllysine + CO2. Reaction R03425.
(2) [Protein]-S8-aminomethyldihydrolipoyllysine + Tetrahydrofolate <=> Dihydrolipoylprotein + 5,10-Methylenetetrahydrofolate + Ammonia (R04125, EC 2.1.2.10). Catalysed by glycine cleavage system T protein (aminomethyltransferase): AMT (308434603).
(3) Dihydrolipoylprotein => Lipoylprotein. Dihydrolipoylprotein + NAD+ <=> Lipoylprotein + NADH + H+ (R03815, EC 1.8.1.4). Catalysed by dihydrolipoyl dehydrogenase: DLD (308419503).
(4) From the substrate of step 2: Glycine + Tetrahydrofolate => Ammonia + 5,10-Methylenetetrahydrofolate. Glycine + Tetrahydrofolate + NAD+ <=> 5,10-Methylenetetrahydrofolate + Ammonia + CO2 + NADH + H+ (R01221, EC 1.4.1.27). Catalysed by dihydrolipoyl dehydrogenase: DLD; glycine cleavage system T protein (aminomethyltransferase): AMT.

Further reactions:
Sarcosine => Glycine. Sarcosine + H2O + Oxygen <=> Glycine + Formaldehyde + Hydrogen peroxide (R00610, EC 1.5.3.1). Catalysed by sarcosine oxidase / L-pipecolate oxidase: PIPOX (308425552).
O-Phospho-L-serine => L-Serine. O-Phospho-L-serine + H2O <=> L-Serine + Orthophosphate (R00582, EC 3.1.3.3). Catalysed by phosphoserine phosphatase: PSPH (308439157).
L-Serine + L-Homocysteine => L-Cystathionine. L-Serine + L-Homocysteine <=> L-Cystathionine + H2O (R01290, EC 4.2.1.22). Catalysed by cystathionine beta-synthase: CBS (308437334).
Glycine => Glyoxylate. Glycine + H2O + Oxygen <=> Glyoxylate + Ammonia + Hydrogen peroxide (R00366, EC 1.4.3.3). Catalysed by D-amino-acid oxidase: DAO (308439211).
Aminoacetone => Methylglyoxal. Aminoacetone + H2O + Oxygen <=> Methylglyoxal + Ammonia + Hydrogen peroxide (R02529, EC 1.4.3.21). Catalysed by primary-amine oxidase: AOC3 (308425901), AOC2 (308425902).
Glycine <=> Glyoxylate. Glycine + 2-Oxoglutarate <=> Glyoxylate + L-Glutamate (R00372, EC 2.6.1.44). Catalysed by alanine-glyoxylate transaminase / serine-glyoxylate transaminase / serine-pyruvate transaminase: AGXT (308433178).
L-Threonine => L-2-Amino-3-oxobutanoic acid. L-Threonine + NAD+ <=> L-2-Amino-3-oxobutanoic acid + NADH + H+ (R01465, EC 1.1.1.103). Catalysed by threonine 3-dehydrogenase: LOC308427822 (308427822).
L-Serine <=> Hydroxypyruvate. L-Serine + Pyruvate <=> Hydroxypyruvate + L-Alanine (R00585, EC 2.6.1.51). Catalysed by alanine-glyoxylate transaminase / serine-glyoxylate transaminase / serine-pyruvate transaminase: AGXT.
L-Serine <=> Glycine. L-Serine + Glyoxylate <=> Hydroxypyruvate + Glycine (R00588, EC 2.6.1.45). Catalysed by alanine-glyoxylate transaminase / serine-glyoxylate transaminase / serine-pyruvate transaminase: AGXT.
L-Serine <=> D-Serine (R00589, EC 5.1.1.18). Catalysed by serine racemase: SRR (308426553).
L-Serine => L-Cysteine. L-Serine + Hydrogen sulfide <=> L-Cysteine + H2O (R00891, EC 4.2.1.22). Catalysed by cystathionine beta-synthase: CBS.
D-Glycerate <=> Hydroxypyruvate. D-Glycerate + NAD+ <=> Hydroxypyruvate + NADH + H+ (R01388, EC 1.1.1.81). Catalysed by glyoxylate/hydroxypyruvate reductase: GRHPR (308438650).
D-Glycerate <=> Hydroxypyruvate. D-Glycerate + NADP+ <=> Hydroxypyruvate + NADPH + H+ (R01392, EC 1.1.1.79, 1.1.1.81). Catalysed by glyoxylate/hydroxypyruvate reductase: GRHPR.
2-Phospho-D-glycerate <=> 3-Phospho-D-glycerate (R01518, EC 5.4.2.11). Catalysed by 2,3-bisphosphoglycerate-dependent phosphoglycerate mutase: PGAM1 (308415874), LOC308417803 (308417803), LOC308419683 (308419683), PGAM2 (308429528); bisphosphoglycerate/phosphoglycerate mutase: BPGM (308432746).

Modules complete in this genome:
Creatine pathway (M00047)
Betaine metabolism, animals, betaine => glycine (M00974)
